Organism: Lactonifactor longoviformis DSM 17459. Proteins placed by automatic annotation (unreviewed entries).

Sub-pathway: L-valine from pyruvate
Step 1 of 4: acetolactate synthase (EC 2.2.1.6). Genes: SAMN02745158_00510 (A0A1M4TB16), SAMN02745158_00511 (A0A1M4TBQ1), SAMN02745158_01771 (A0A1M4WX05), SAMN02745158_02969 (A0A1M4ZYQ6)
  2 pyruvate + H(+) = (2S)-2-acetolactate + CO2 [RHEA:25249]
Step 2 of 4: ketol-acid reductoisomerase (NADP(+)) (EC 1.1.1.86); ketol-acid reductoisomerase [NAD(P)(+)] (EC 1.1.1.383). Genes: ilvC (SAMN02745158_01772, A0A1M4WWZ3)
  (2R)-2,3-dihydroxy-3-methylbutanoate + NADP(+) = (2S)-2-acetolactate + NADPH + H(+) [RHEA:22068]
  (2R,3R)-2,3-dihydroxy-3-methylpentanoate + NADP(+) = (S)-2-ethyl-2-hydroxy-3-oxobutanoate + NADPH + H(+) [RHEA:13493]
Step 3 of 4: dihydroxy-acid dehydratase (EC 4.2.1.9). Genes: ilvD (SAMN02745158_02933, A0A1M4ZWP6), ilvD (SAMN02745158_02970, A0A1M4ZYW9), ilvD (SAMN02745158_03539, A0A1M5B8T0)
  (2R)-2,3-dihydroxy-3-methylbutanoate = 3-methyl-2-oxobutanoate + H2O [RHEA:24809]
  (2R,3R)-2,3-dihydroxy-3-methylpentanoate = (S)-3-methyl-2-oxopentanoate + H2O [RHEA:27694]
Step 4 of 4: branched-chain-amino-acid transaminase (EC 2.6.1.42). Genes: SAMN02745158_00726 (A0A1M4U4A5)
  L-valine + 2-oxoglutarate = 3-methyl-2-oxobutanoate + L-glutamate [RHEA:24813]
  L-leucine + 2-oxoglutarate = 4-methyl-2-oxopentanoate + L-glutamate [RHEA:18321]
  L-isoleucine + 2-oxoglutarate = (S)-3-methyl-2-oxopentanoate + L-glutamate [RHEA:24801]

Pathway: L-valine biosynthesis (amino-acid biosynthesis) in Lactonifactor longoviformis DSM 17459.
